# Nonribosomal peptide structures - Nonomuraea gerenzanensis
KEGG pathway ngn01054
Organism: Nonomuraea gerenzanensis (Prokaryotes > Bacteria > Actinomycetota > Nonomuraea)
The steps and any description are KEGG's general ones. This genome's genes are matched to them by orthology.
Only part of this genome's gene assignments is listed here.
Class: Metabolism > Metabolism of terpenoids and polyketides

Genes
LCN96_04045: amino acid racemase [K01779; EC 5.1.1.13]
